A KEGG organism pathway
Organism: Nitrosospira multiformis (Prokaryotes > Bacteria > Betaproteobacteria > Nitrosospira)
Projected from a reference pathway through KEGG orthologs, so not all of it need apply to this organism.

## Reaction sequence 1 (genes listed for only part of it)
Step 1: D-Erythrose 4-phosphate <=> 4-Phospho-D-erythronate. Reaction R01825. No gene is listed for this step.
Step 2: 4-Phospho-D-erythronate <=> 2-Oxo-3-hydroxy-4-phosphobutanoate. Reaction R04210. No gene is listed for this step.
Step 3: 2-Oxo-3-hydroxy-4-phosphobutanoate <=> O-Phospho-4-hydroxy-L-threonine. O-Phospho-4-hydroxy-L-threonine + 2-Oxoglutarate <=> 2-Oxo-3-hydroxy-4-phosphobutanoate + L-Glutamate (R05085, EC 2.6.1.52). Catalysed by phosphoserine aminotransferase: Nmul_A2190.
Step 4: O-Phospho-4-hydroxy-L-threonine => 2-Amino-3-oxo-4-phosphonooxybutyrate. O-Phospho-4-hydroxy-L-threonine + NAD+ <=> 2-Amino-3-oxo-4-phosphonooxybutyrate + NADH + H+ (R05681, EC 1.1.1.262). Catalysed by 4-hydroxythreonine-4-phosphate dehydrogenase: Nmul_A0519.
Step 5: 2-Amino-3-oxo-4-phosphonooxybutyrate => 3-Amino-2-oxopropyl phosphate. 2-Amino-3-oxo-4-phosphonooxybutyrate <=> 3-Amino-2-oxopropyl phosphate + CO2 (R07406, EC 1.1.1.262). Catalysed by 4-hydroxythreonine-4-phosphate dehydrogenase: Nmul_A0519.
Step 6: 3-Amino-2-oxopropyl phosphate => Pyridoxine phosphate. 3-Amino-2-oxopropyl phosphate + 1-Deoxy-D-xylulose 5-phosphate <=> Pyridoxine phosphate + Orthophosphate + 2 H2O (R05838, EC 2.6.99.2). Catalysed by pyridoxine 5-phosphate synthase: Nmul_A1759.
Step 7: Pyridoxine phosphate => Pyridoxal phosphate. Reaction R00278. No gene is listed for this step.

## Further reactions
* O-Phospho-4-hydroxy-L-threonine => 4-Hydroxy-L-threonine. O-Phospho-4-hydroxy-L-threonine + H2O <=> 4-Hydroxy-L-threonine + Orthophosphate (R05086, EC 4.2.3.1). Catalysed by threonine synthase: Nmul_A1550.

This pathway is Vitamin B6 metabolism - Nitrosospira multiformis.
KEGG pathway nmu00750
Class: Metabolism > Metabolism of cofactors and vitamins
